Purine nucleoside salvage in Actinopolyspora mzabensis

Class: Purine metabolism. Proteins placed by automatic annotation (unreviewed entries).

Member: purine-nucleoside phosphorylase (EC 2.4.2.1). Genes: SAMN04487820_109133 (A0A1G9CX41)
  a purine 2'-deoxy-D-ribonucleoside + phosphate = a purine nucleobase + 2-deoxy-alpha-D-ribose 1-phosphate [RHEA:36431]
